MapMan bin: Vesicle trafficking > post-Golgi trafficking > vacuolar protein sorting > storage vacuole sorting receptor (RMR)
Species: Asparagus officinalis
Database: MapMan bin assignment (PLAZA 5.0)
Identifier: 22.3.3.2
Parent bin: Vesicle trafficking > post-Golgi trafficking > vacuolar protein sorting

Genes assigned to this bin (5):
evm.TU.AsparagusV1_04.2152.V1.1, evm.TU.AsparagusV1_02.691.V1.1, evm.TU.AsparagusV1_04.2846.V1.1, evm.TU.AsparagusV1_09.751.V1.1, evm.TU.AsparagusV1_02.692.V1.1
